Pathway: DNA replication - Mycoplasmopsis maculosa
KEGG pathway mmau03030
Organism: Mycoplasmopsis maculosa (Prokaryotes > Bacteria > Mycoplasmatota > Mycoplasmopsis)
Genes are placed on KEGG's reference pathway by orthology. The organism may not use every step.
Class: Genetic Information Processing > Replication and repair

A complex network of interacting proteins and enzymes is required for DNA replication. Generally, DNA replication follows a multistep enzymatic pathway. At the DNA replication fork, a DNA helicase (DnaB or MCM complex) precedes the DNA synthetic machinery and unwinds the duplex parental DNA in cooperation with the SSB or RPA. On the leading strand, replication occurs continuously in a 5 to 3 direction, whereas on the lagging strand, DNA replication occurs discontinuously by synthesis and joining of short Okazaki fragments. In prokaryotes, the leading strand replication apparatus consists of a DNA polymerase (pol III core), a sliding clamp (beta), and a clamp loader (gamma delta complex). The DNA primase (DnaG) is needed to form RNA primers. Normally, during replication of the lagging-strand DNA template, an RNA primer is removed either by an RNase H or by the 5 to 3 exonuclease activity of DNA pol I, and the DNA ligase joins the Okazaki fragments. In eukaryotes, three DNA polymerases (alpha, delta, and epsilon) have been identified. DNA primase forms a permanent complex with DNA polymerase alpha. PCNA and RFC function as a clamp and a clamp loader. FEN 1 and RNase H1 remove the RNA from the Okazaki fragments and DNA ligase I joins the DNA.

## Genes
  dnaE (NCTC10168_00663): DNA polymerase III alpha subunit [K02337; EC 2.7.7.7]
  polC (NCTC10168_00621): DNA polymerase III polC-type [K03763; EC 2.7.7.7]
  dnaX (NCTC10168_00508): DNA-directed DNA polymerase [K02343; EC 2.7.7.7]
  holB (NCTC10168_00504): DNA polymerase III subunit delta [K02341; EC 2.7.7.7]
  holA (NCTC10168_00077): DNA polymerase III subunit delta [K02340; EC 2.7.7.7]
  dnaN (NCTC10168_00548): DNA polymerase III, beta subunit [K02338; EC 2.7.7.7]
  repB-1 (NCTC10168_00531): repb [K02314; EC 5.6.2.3]
  dnaB (NCTC10168_00718): Replicative DNA helicase [K02314; EC 5.6.2.3]
  dnaG (NCTC10168_00188): DNA primase [K02316; EC 2.7.7.101]
  ssb_1 (NCTC10168_00204): single strand binding protein [K03111]
  ssb_2 (NCTC10168_00712): single strand binding protein [K03111]
  rnhB (NCTC10168_00473): ribonuclease H II [K03470; EC 3.1.26.4]
  rnhB_1 (NCTC10168_00599): ribonuclease HII [K03470; EC 3.1.26.4]
  ligA (NCTC10168_00127): DNA ligase (NAD(+)) [K01972; EC 6.5.1.2]
